One subsystem of AGORA2 Brevundimonas bacteroides DSM 4726, a genome-scale metabolic model of Brevundimonas bacteroides DSM 4726, version 2.01: 16 reactions and 17 genes.

1. Adenosylhomocysteinase, EC 3.3.1.1
   S-Adenosyl-L-homocysteine + Water <=> Adenosine + L-homocysteine  (cytosol)
   Genes: g.240103.CDS.2937 or g.240103.CDS.176

2. Cystathionine Beta-Synthase, EC 4.2.1.22
   L-homocysteine + L-serine => L-cystathionine + Water  (cytosol)
   Genes: g.240103.CDS.183 or g.240103.CDS.183

3. Cystathionine G-Lyase, EC 4.4.1.1
   L-cystathionine + Water => 2-Oxobutanoate + L-cysteine + Ammonium  (cytosol)
   Genes: g.240103.CDS.342

4. O-succinylhomoserine lyase (elimination), reversible, EC 4.2.99.9
   Water + O-Succinyl-L-homoserine <=> 2-Oxobutanoate + proton + Ammonium + Succinate  (cytosol)
   Genes: g.240103.CDS.1754

5. O-succinylhomoserine lyase reversible, EC 4.2.99.9
   L-cysteine + O-Succinyl-L-homoserine <=> L-cystathionine + proton + Succinate  (cytosol)
   Genes: g.240103.CDS.1754

6. cystathionine b-lyase, EC 4.4.1.8
   L-cystathionine + Water => L-homocysteine + Ammonium + Pyruvate  (cytosol)
   Genes: g.240103.CDS.456 or g.240103.CDS.1130

7. Methionine Synthase, EC 2.1.1.13
   5-Methyltetrahydrofolate + L-homocysteine => proton + L-methionine + 5,6,7,8-Tetrahydrofolate  (cytosol)
   Genes: g.240103.CDS.3061 or g.240103.CDS.3082

8. Methionine Adenosyltransferase, EC 2.5.1.6
   ATP + Water + L-methionine => S-Adenosyl-L-methionine + hydrogenphosphate + Diphosphate  (cytosol)
   Genes: g.240103.CDS.2626

9. L-methionine-S-oxide reductase, reversible, EC 1.8.4.13, 1.8.4.14
   L-Methionine Sulfoxide + Reduced thioredoxin <=> Water + L-methionine + Oxidized thioredoxin  (cytosol)
   Genes: g.240103.CDS.2170 or g.240103.CDS.1391

10. cysteine synthase (Thiosulfate), EC 2.5.1.47
   O-Acetyl-L-serine + Reduced thioredoxin + thiosulfate(2-) <=> Acetate + L-cysteine + proton + Sulfite + Oxidized thioredoxin  (cytosol)
   Genes: g.240103.CDS.2499

11. Cysteine Desulfhydrase, EC 4.4.1.1
   L-cysteine + Water => Hydrogen sulfide + Ammonium + Pyruvate  (cytosol)
   Genes: g.240103.CDS.342 or (g.240103.CDS.1130 or g.240103.CDS.456)

12. cysteine synthase, EC 2.5.1.47
   O-Acetyl-L-serine + Hydrogen sulfide => Acetate + L-cysteine + proton  (cytosol)
   Genes: g.240103.CDS.2499

13. O-Acetyl-L-homoserine succinate-lyase (adding cysteine), EC 2.5.1.48
   O-Acetyl-L-homoserine + L-cysteine => Acetate + L-cystathionine + proton  (cytosol)
   Genes: g.240103.CDS.1754

14. homoserine O-trans-acetylase, EC 2.3.1.31
   Acetyl-CoA + L-homoserine <=> O-Acetyl-L-homoserine + Coenzyme A  (cytosol)
   Genes: g.240103.CDS.1103 or g.240103.CDS.1806

15. 3-Mercaptopyruvate Sulfurtransferase, EC 2.8.1.2
   hydrogen cyanide + 3-mercaptopyruvate => proton + Pyruvate + thiocyanate  (cytosol)
   Genes: g.240103.CDS.2057

16. Serine acetyltransferase (EC 2.3.1.30)
   Acetyl-CoA + L-serine => O-Acetyl-L-serine + Coenzyme A  (cytosol)
   Genes: g.240103.CDS.868

Genes: g.240103.CDS.2937, g.240103.CDS.176, g.240103.CDS.342, g.240103.CDS.1130, g.240103.CDS.456, g.240103.CDS.2499, g.240103.CDS.183, g.240103.CDS.1103, g.240103.CDS.1806, g.240103.CDS.2057, g.240103.CDS.2626, g.240103.CDS.1754, g.240103.CDS.3061, g.240103.CDS.3082, g.240103.CDS.2170, g.240103.CDS.1391, g.240103.CDS.868

Subsystem: Methionine and cysteine metabolism